Galactose metabolism in Thiomonas delicata

Class: Carbohydrate metabolism. Proteins placed by automatic annotation (unreviewed entries).

Member: UDP-glucose 4-epimerase (EC 5.1.3.2). Genes: galE (THIARS_60710, A0A238D3X1)
  UDP-alpha-D-glucose = UDP-alpha-D-galactose [RHEA:22168]
